One subsystem of Gut microbiome atlas model msp_0707, a genome-scale metabolic model of unclassified Clostridiales Family XIII. Incertae Sedis (metagenomic species pangenome msp_0707): 12 reactions.
The model file names no subsystems; reactions are grouped by the subsystem or pathway that their identifiers have in BiGG, VMH, KEGG or MetaCyc, so a group may be only a fragment of its pathway.

- UDPglucuronate + Estrone <-> UDP + Estrone glucuronide in the cytosol. UDPglucuronate beta-D-glucuronosyltransferase(acceptor-unspecific) (EC 2.4.1.17), no gene assigned.
- UDPglucuronate + Androsterone <-> UDP + Androsterone glucuronide in the cytosol. UDPglucuronate beta-D-glucuronosyltransferase(acceptor-unspecific) (EC 2.4.1.17), no gene assigned.
- UDPglucuronate + Testosterone <-> UDP + Testosterone glucuronide in the cytosol. UDPglucuronate beta-D-glucuronosyltransferase(acceptor-unspecific) (EC 2.4.1.17), no gene assigned.
- UDPglucuronate + Estradiol <-> UDP + Estradiol-17beta 3-glucuronide in the cytosol. UDPglucuronate beta-D-glucuronosyltransferase(acceptor-unspecific) (EC 2.4.1.17), no gene assigned.
- UDPglucuronate + Etiocholan-3alpha-ol-17-one <-> UDP + Etiocholan-3alpha-ol-17-one 3-glucuronide in the cytosol. UDPglucuronate beta-D-glucuronosyltransferase(acceptor-unspecific) (EC 2.4.1.17), no gene assigned.
- UDPglucuronate + 2-Methoxyestrone <-> UDP + 2-Methoxyestrone 3-glucuronide in the cytosol. UDPglucuronate beta-D-glucuronosyltransferase(acceptor-unspecific) (EC 2.4.1.17), no gene assigned.
- UDPglucuronate + 2-Methoxyestradiol-17beta <-> UDP + 2-Methoxy-estradiol-17beta 3-glucuronide in the cytosol. UDPglucuronate beta-D-glucuronosyltransferase(acceptor-unspecific) (EC 2.4.1.17), no gene assigned.
- UDPglucuronate + Estriol <-> UDP + 16-Glucuronide-estriol in the cytosol. UDPglucuronate beta-D-glucuronosyltransferase(acceptor-unspecific) (EC 2.4.1.17), no gene assigned.
- NADH + H+ + Urocortisone -> NAD + Cortolone in the cytosol. Cortolone:NAD+ oxidoreductase (EC 1.1.1.53), no gene assigned.
- NADH + H+ + Urocortisol -> NAD + Cortol in the cytosol. Cortol:NAD+ oxidoreductase (EC 1.1.1.53), no gene assigned.
- NADH + H+ + 5beta-Pregnane-3alpha,21-diol-11,20-dione -> NAD + 3alpha,20alpha,21-Trihydroxy-5beta-pregnane-11-one in the cytosol. 3alpha,20alpha,21-Trihydroxy-5beta-pregnane-11-one:NAD+ (EC 1.1.1.53), no gene assigned.
- NADH + H+ + 3alpha-Hydroxy-5beta-pregnane-20-one -> NAD + Diol in the cytosol. Pregnanediol:NAD+ oxidoreductase (EC 1.1.1.53), no gene assigned.

Subsystem: Steroid hormone biosynthesis